Gluconeogenesis in Acinetobacter equi

Class: Carbohydrate biosynthesis. Proteins placed by automatic annotation (unreviewed entries).

Member: phosphoenolpyruvate carboxykinase (GTP) (EC 4.1.1.32). Genes: pckG (AOY20_00150, A0A0N7GX93)
  oxaloacetate + GTP = phosphoenolpyruvate + GDP + CO2 [RHEA:10388]
Member: pyruvate, water dikinase (EC 2.7.9.2). Genes: AOY20_13070 (A0A0N9VY86)
  pyruvate + ATP + H2O = phosphoenolpyruvate + AMP + phosphate + 2 H(+) [RHEA:11364]
Member: glucose-6-phosphate isomerase (EC 5.3.1.9). Genes: pgi (AOY20_03680, A0A0N9VMT7)
  alpha-D-glucose 6-phosphate = beta-D-fructose 6-phosphate [RHEA:11816]
Member: triose-phosphate isomerase (EC 5.3.1.1). Genes: tpiA (AOY20_05510, A0A0N9W0I1)
  D-glyceraldehyde 3-phosphate = dihydroxyacetone phosphate [RHEA:18585]
